augustus_masked-scaffold2380-abinit-gene-0.9 targets (part 1 of 4)
Eragrostis tef, PlantRegMap

Method: promoter motif matches that lie in conserved elements or pass the FunTFBS conservation filter

Targets with a functional binding site (FunTFBS) (400):
maker-scaffold7017-snap-gene-0.31, maker-scaffold4924-augustus-gene-0.32, maker-scaffold5358-augustus-gene-0.25, maker-scaffold2814-augustus-gene-0.32, snap_masked-scaffold12157-abinit-gene-0.9, maker-scaffold5436-augustus-gene-0.31, maker-scaffold1016-snap-gene-0.24, maker-scaffold6051-snap-gene-0.36, maker-scaffold2855-snap-gene-0.46, maker-scaffold75-augustus-gene-0.27, augustus_masked-scaffold323-abinit-gene-0.3, maker-scaffold1116-augustus-gene-0.41, maker-scaffold3373-snap-gene-0.51, maker-scaffold4121-augustus-gene-0.22, maker-scaffold3091-augustus-gene-2.29, snap_masked-scaffold7293-abinit-gene-0.5, maker-scaffold7642-augustus-gene-0.6, maker-scaffold6517-snap-gene-0.39, maker-scaffold1979-augustus-gene-1.23, snap_masked-scaffold1905-abinit-gene-0.25, augustus_masked-scaffold1663-abinit-gene-0.0, maker-scaffold5165-augustus-gene-0.19, maker-scaffold9740-snap-gene-0.15, maker-scaffold5125-augustus-gene-0.23, maker-scaffold10015-augustus-gene-0.22,
maker-scaffold52-augustus-gene-0.29, maker-scaffold3116-augustus-gene-0.30, snap_masked-scaffold5298-abinit-gene-0.14, maker-scaffold6642-augustus-gene-0.32, maker-scaffold1080-snap-gene-0.35, maker-scaffold3167-snap-gene-1.66, maker-scaffold2703-snap-gene-1.62, maker-scaffold2822-augustus-gene-1.12, augustus_masked-scaffold6734-abinit-gene-0.0, maker-scaffold1068-snap-gene-1.33, maker-scaffold474-augustus-gene-0.37, maker-scaffold1672-augustus-gene-1.32, maker-scaffold750-augustus-gene-1.36, maker-scaffold106-snap-gene-1.35, maker-scaffold2301-snap-gene-2.53, maker-scaffold1137-augustus-gene-0.29, maker-scaffold1071-augustus-gene-1.18, maker-scaffold3167-snap-gene-1.59, maker-scaffold6288-snap-gene-0.28, maker-scaffold940-augustus-gene-2.22, maker-scaffold9444-augustus-gene-0.25, maker-scaffold7054-snap-gene-0.7, maker-scaffold4931-augustus-gene-1.10, maker-scaffold6059-augustus-gene-0.17, snap_masked-scaffold2738-abinit-gene-0.26,
maker-scaffold1281-snap-gene-1.60, maker-scaffold2045-snap-gene-2.66, augustus_masked-scaffold1996-abinit-gene-0.11, maker-scaffold5782-augustus-gene-0.17, augustus_masked-scaffold2124-abinit-gene-0.9, snap_masked-scaffold1182-abinit-gene-0.22, maker-scaffold2509-augustus-gene-0.31, maker-scaffold6629-augustus-gene-0.4, augustus_masked-scaffold2045-abinit-gene-1.1, maker-scaffold1405-augustus-gene-1.45, maker-scaffold2932-augustus-gene-0.35, augustus_masked-scaffold2397-abinit-gene-1.6, maker-scaffold3685-snap-gene-1.61, maker-scaffold8123-augustus-gene-0.36, augustus_masked-scaffold2596-abinit-gene-0.2, maker-scaffold553-snap-gene-1.40, maker-scaffold1156-augustus-gene-0.40, maker-scaffold521-augustus-gene-0.20, maker-scaffold1225-augustus-gene-0.23, maker-scaffold6647-augustus-gene-0.51, maker-scaffold1309-augustus-gene-2.40, maker-scaffold1327-augustus-gene-5.39, maker-scaffold1224-snap-gene-0.26, maker-scaffold10630-augustus-gene-0.36, maker-scaffold931-augustus-gene-0.27,
maker-scaffold10562-augustus-gene-0.8, maker-scaffold9978-augustus-gene-0.47, maker-scaffold2085-snap-gene-1.39, maker-scaffold3456-augustus-gene-0.18, maker-scaffold653-augustus-gene-1.13, maker-scaffold4787-snap-gene-0.16, maker-scaffold3973-snap-gene-2.40, maker-scaffold159-augustus-gene-1.44, maker-scaffold1019-augustus-gene-0.34, snap_masked-scaffold1067-abinit-gene-1.33, snap_masked-scaffold3095-abinit-gene-1.10, maker-scaffold10015-snap-gene-0.33, maker-scaffold3907-augustus-gene-0.28, snap_masked-scaffold7456-abinit-gene-0.8, maker-scaffold3184-augustus-gene-0.11, maker-scaffold6912-snap-gene-0.36, maker-scaffold763-augustus-gene-0.25, maker-scaffold11899-augustus-gene-0.23, maker-scaffold467-snap-gene-0.46, maker-scaffold8631-snap-gene-0.5, maker-scaffold5193-snap-gene-0.45, snap_masked-scaffold3856-abinit-gene-0.19, maker-scaffold5880-augustus-gene-0.16, maker-scaffold575-snap-gene-0.25, maker-scaffold3284-snap-gene-0.31,
maker-scaffold6062-snap-gene-0.31, maker-scaffold6445-augustus-gene-0.33, maker-scaffold97-augustus-gene-0.18, snap_masked-scaffold5811-abinit-gene-0.7, maker-scaffold10372-snap-gene-0.25, maker-scaffold1559-snap-gene-0.22, snap_masked-scaffold10960-abinit-gene-1.28, snap_masked-scaffold3711-abinit-gene-0.17, maker-scaffold5674-snap-gene-1.36, maker-scaffold5032-augustus-gene-0.19, maker-scaffold2321-snap-gene-0.26, maker-scaffold7649-snap-gene-0.42, snap_masked-scaffold118-abinit-gene-1.41, maker-scaffold1065-augustus-gene-0.37, maker-scaffold3328-augustus-gene-0.23, maker-scaffold10177-snap-gene-0.23, maker-scaffold10598-augustus-gene-0.36, augustus_masked-scaffold5482-abinit-gene-1.0, maker-scaffold1155-augustus-gene-1.32, maker-scaffold9736-augustus-gene-0.7, maker-scaffold489-snap-gene-2.66, maker-scaffold8012-snap-gene-1.45, augustus_masked-scaffold535-abinit-gene-1.7, augustus_masked-scaffold546-abinit-gene-0.2, maker-scaffold2923-snap-gene-1.47,
maker-scaffold6799-snap-gene-0.33, maker-scaffold119-augustus-gene-2.35, augustus_masked-scaffold6535-abinit-gene-0.6, maker-scaffold2540-snap-gene-1.32, augustus_masked-scaffold6594-abinit-gene-0.1, maker-scaffold5550-snap-gene-1.41, maker-scaffold781-augustus-gene-4.37, maker-scaffold664-augustus-gene-0.25, maker-scaffold3494-snap-gene-0.24, snap_masked-scaffold883-abinit-gene-1.31, maker-scaffold269-augustus-gene-0.41, maker-scaffold461-snap-gene-1.39, maker-scaffold2910-augustus-gene-0.30, maker-scaffold11985-snap-gene-0.15, maker-scaffold5353-snap-gene-1.29, maker-scaffold12244-snap-gene-0.15, snap_masked-scaffold2828-abinit-gene-0.27, maker-scaffold1301-snap-gene-0.43, maker-scaffold11270-augustus-gene-0.32, maker-scaffold2735-augustus-gene-0.26, maker-scaffold1275-snap-gene-1.40, maker-scaffold10869-augustus-gene-0.28, maker-scaffold2779-snap-gene-1.70, maker-scaffold3482-augustus-gene-0.29, maker-scaffold3482-augustus-gene-0.36,
maker-scaffold1930-snap-gene-0.18, augustus_masked-scaffold10372-abinit-gene-0.6, maker-scaffold6383-augustus-gene-1.41, maker-scaffold5854-augustus-gene-0.36, maker-scaffold9237-augustus-gene-0.32, maker-scaffold2018-snap-gene-1.49, snap_masked-scaffold1509-abinit-gene-1.25, maker-scaffold2868-snap-gene-0.39, augustus_masked-scaffold2163-abinit-gene-1.0, maker-scaffold3161-augustus-gene-0.56, maker-scaffold2176-snap-gene-0.37, maker-scaffold15654-snap-gene-0.4, augustus_masked-scaffold3942-abinit-gene-1.10, maker-scaffold5252-augustus-gene-1.34, maker-scaffold5841-augustus-gene-1.46, maker-scaffold6517-augustus-gene-1.17, maker-scaffold4944-snap-gene-0.31, augustus_masked-scaffold2421-abinit-gene-0.0, maker-scaffold9310-snap-gene-0.29, augustus_masked-scaffold1973-abinit-gene-0.5, snap_masked-scaffold1219-abinit-gene-0.21, maker-scaffold2192-augustus-gene-2.20, maker-scaffold245-snap-gene-0.22, maker-scaffold7707-augustus-gene-1.32, maker-scaffold7700-augustus-gene-0.30,
maker-scaffold11034-augustus-gene-0.32, maker-scaffold8934-snap-gene-1.38, maker-scaffold38-snap-gene-0.30, maker-scaffold3096-augustus-gene-1.50, maker-scaffold2083-snap-gene-0.8, maker-scaffold5456-snap-gene-1.7, maker-scaffold1201-augustus-gene-1.28, maker-scaffold9251-snap-gene-0.13, maker-scaffold5503-snap-gene-0.15, snap_masked-scaffold11974-abinit-gene-0.10, maker-scaffold722-augustus-gene-1.33, maker-scaffold3685-snap-gene-2.14, maker-scaffold3419-snap-gene-0.45, maker-scaffold2847-augustus-gene-2.34, maker-scaffold4163-augustus-gene-1.31, augustus_masked-scaffold2307-abinit-gene-1.7, maker-scaffold113-snap-gene-0.31, augustus_masked-scaffold380-abinit-gene-0.2, maker-scaffold2050-snap-gene-0.57, maker-scaffold7591-snap-gene-0.42, augustus_masked-scaffold1636-abinit-gene-2.2, maker-scaffold4318-augustus-gene-0.26, maker-scaffold3602-augustus-gene-0.33, snap_masked-scaffold2721-abinit-gene-0.8, maker-scaffold4532-augustus-gene-0.29,
maker-scaffold5600-augustus-gene-0.37, snap_masked-scaffold5768-abinit-gene-2.7, maker-scaffold5032-augustus-gene-0.23, maker-scaffold467-augustus-gene-1.21, snap_masked-scaffold17886-abinit-gene-0.4, maker-scaffold9268-augustus-gene-0.35, maker-scaffold2025-snap-gene-1.55, maker-scaffold231-augustus-gene-2.40, augustus_masked-scaffold2788-abinit-gene-2.1, maker-scaffold5436-snap-gene-0.39, maker-scaffold4510-snap-gene-0.11, snap_masked-scaffold8133-abinit-gene-0.13, maker-scaffold1698-snap-gene-0.43, augustus_masked-scaffold4671-abinit-gene-2.0, maker-scaffold4011-snap-gene-1.46, maker-scaffold5020-snap-gene-1.32, maker-scaffold822-snap-gene-0.34, augustus_masked-scaffold6007-abinit-gene-0.3, maker-scaffold2838-augustus-gene-0.31, maker-scaffold1767-snap-gene-1.34, maker-scaffold84-augustus-gene-1.13, maker-scaffold4723-augustus-gene-0.26, maker-scaffold442-snap-gene-3.20, maker-scaffold2802-snap-gene-0.26, maker-scaffold324-augustus-gene-1.29,
maker-scaffold5524-augustus-gene-0.25, maker-scaffold14410-augustus-gene-0.8, maker-scaffold5125-augustus-gene-0.24, maker-scaffold6167-snap-gene-0.46, augustus_masked-scaffold3181-abinit-gene-0.18, maker-scaffold1931-augustus-gene-0.41, maker-scaffold1962-augustus-gene-0.32, augustus_masked-scaffold7009-abinit-gene-2.5, maker-scaffold2085-augustus-gene-0.24, maker-scaffold1614-augustus-gene-1.34, maker-scaffold6624-augustus-gene-0.18, augustus_masked-scaffold7214-abinit-gene-0.6, snap_masked-scaffold5551-abinit-gene-0.20, maker-scaffold9978-augustus-gene-0.41, augustus_masked-scaffold2227-abinit-gene-1.1, maker-scaffold981-snap-gene-0.39, maker-scaffold4264-snap-gene-1.34, maker-scaffold5682-snap-gene-0.57, maker-scaffold6369-snap-gene-0.29, maker-scaffold832-snap-gene-1.23, maker-scaffold556-snap-gene-1.30, maker-scaffold3096-augustus-gene-1.59, augustus_masked-scaffold789-abinit-gene-1.2, augustus_masked-scaffold8224-abinit-gene-0.1, maker-scaffold5125-snap-gene-0.25,
maker-scaffold4369-augustus-gene-1.21, maker-scaffold4959-snap-gene-1.39, maker-scaffold566-snap-gene-0.38, augustus_masked-scaffold435-abinit-gene-1.12, maker-scaffold3648-snap-gene-1.38, maker-scaffold6284-augustus-gene-0.32, snap_masked-scaffold10043-abinit-gene-0.4, augustus_masked-scaffold4600-abinit-gene-1.4, maker-scaffold1362-augustus-gene-1.34, maker-scaffold5482-snap-gene-1.63, maker-scaffold4316-augustus-gene-1.36, maker-scaffold10320-snap-gene-0.13, maker-scaffold73-snap-gene-0.45, snap_masked-scaffold22-abinit-gene-1.14, maker-scaffold5029-augustus-gene-0.25, maker-scaffold2224-augustus-gene-0.33, maker-scaffold4829-augustus-gene-0.47, maker-scaffold5242-snap-gene-0.29, augustus_masked-scaffold5896-abinit-gene-0.2, maker-scaffold4627-augustus-gene-0.28, maker-scaffold8623-augustus-gene-0.53, maker-scaffold1781-snap-gene-0.19, maker-scaffold5926-augustus-gene-1.39, augustus_masked-scaffold1236-abinit-gene-0.3, maker-scaffold8745-augustus-gene-0.24,
maker-scaffold3250-snap-gene-1.30, augustus_masked-scaffold2923-abinit-gene-2.4, maker-scaffold4380-snap-gene-2.33, maker-scaffold2855-augustus-gene-0.39, augustus_masked-scaffold1302-abinit-gene-0.4, augustus_masked-scaffold3118-abinit-gene-0.0, maker-scaffold1913-snap-gene-0.48, maker-scaffold9364-augustus-gene-0.11, maker-scaffold2138-snap-gene-1.32, augustus_masked-scaffold3829-abinit-gene-0.3, maker-scaffold364-snap-gene-1.39, maker-scaffold4599-snap-gene-1.47, maker-scaffold2847-augustus-gene-2.31, maker-scaffold5820-snap-gene-0.34, maker-scaffold8012-augustus-gene-1.42, maker-scaffold1282-augustus-gene-0.21, augustus_masked-scaffold1052-abinit-gene-0.0, maker-scaffold5565-augustus-gene-1.14, maker-scaffold1997-augustus-gene-0.20, maker-scaffold2205-snap-gene-0.38, maker-scaffold196-snap-gene-0.41, maker-scaffold6077-augustus-gene-0.25, maker-scaffold2938-snap-gene-2.18, maker-scaffold6561-snap-gene-0.25, maker-scaffold3377-augustus-gene-0.25,
maker-scaffold3395-augustus-gene-0.24, maker-scaffold2566-augustus-gene-1.56, maker-scaffold2400-snap-gene-2.46, augustus_masked-scaffold225-abinit-gene-0.0, maker-scaffold10187-augustus-gene-0.38, maker-scaffold5674-augustus-gene-1.31, snap_masked-scaffold3715-abinit-gene-0.18, maker-scaffold5795-augustus-gene-0.36, maker-scaffold2922-snap-gene-0.46, maker-scaffold2301-augustus-gene-2.37, maker-scaffold9355-augustus-gene-0.20, maker-scaffold130-snap-gene-4.14, snap_masked-scaffold783-abinit-gene-1.19, maker-scaffold4318-augustus-gene-0.30, maker-scaffold2840-augustus-gene-1.41, maker-scaffold942-snap-gene-0.32, snap_masked-scaffold3634-abinit-gene-0.31, augustus_masked-scaffold4239-abinit-gene-0.5, maker-scaffold836-snap-gene-0.23, maker-scaffold5151-augustus-gene-0.25, maker-scaffold3190-augustus-gene-0.24, maker-scaffold6551-snap-gene-0.42, maker-scaffold4789-snap-gene-0.26, maker-scaffold17543-augustus-gene-0.10, maker-scaffold6599-augustus-gene-0.15,
maker-scaffold2822-snap-gene-0.42, maker-scaffold6072-augustus-gene-1.43, maker-scaffold9608-snap-gene-0.36, maker-scaffold27-snap-gene-0.29, maker-scaffold5383-augustus-gene-0.39, augustus_masked-scaffold2426-abinit-gene-1.1, maker-scaffold3930-snap-gene-0.21, augustus_masked-scaffold3685-abinit-gene-1.6, maker-scaffold5257-augustus-gene-0.26, maker-scaffold5242-augustus-gene-0.23, maker-scaffold7591-augustus-gene-0.33, maker-scaffold2717-snap-gene-0.54, maker-scaffold2694-snap-gene-2.31, maker-scaffold1155-augustus-gene-1.35, snap_masked-scaffold1533-abinit-gene-0.15, maker-scaffold444-snap-gene-0.44, maker-scaffold166-snap-gene-1.34, maker-scaffold1280-snap-gene-1.40, maker-scaffold5669-snap-gene-0.29, maker-scaffold2307-snap-gene-1.50, maker-scaffold6552-snap-gene-0.41, maker-scaffold3326-augustus-gene-0.39, maker-scaffold9640-augustus-gene-0.31, maker-scaffold1582-augustus-gene-0.13, maker-scaffold1997-snap-gene-0.23,
maker-scaffold4866-snap-gene-1.3, maker-scaffold163-snap-gene-0.13, maker-scaffold4888-snap-gene-0.32, augustus_masked-scaffold8973-abinit-gene-0.0, maker-scaffold8154-snap-gene-0.26, maker-scaffold7178-snap-gene-0.22, maker-scaffold3116-augustus-gene-1.46, maker-scaffold3078-snap-gene-0.22, maker-scaffold5492-augustus-gene-0.38, maker-scaffold7646-augustus-gene-0.19, maker-scaffold1327-snap-gene-4.56, maker-scaffold115-snap-gene-2.40, snap_masked-scaffold7013-abinit-gene-0.14, maker-scaffold84-snap-gene-1.16, maker-scaffold6628-snap-gene-0.16, maker-scaffold2729-snap-gene-1.22, maker-scaffold740-snap-gene-1.37, maker-scaffold4118-augustus-gene-0.19, maker-scaffold3771-augustus-gene-0.41, maker-scaffold10960-snap-gene-1.40, snap_masked-scaffold738-abinit-gene-2.19, maker-scaffold7636-augustus-gene-0.22, maker-scaffold10711-augustus-gene-0.17, maker-scaffold2112-snap-gene-2.34, maker-scaffold356-augustus-gene-1.33,
maker-scaffold1300-augustus-gene-1.51, maker-scaffold2360-snap-gene-2.52, maker-scaffold1256-augustus-gene-1.46, maker-scaffold2754-augustus-gene-0.39, augustus_masked-scaffold7208-abinit-gene-0.9, maker-scaffold3640-augustus-gene-0.5, maker-scaffold3646-snap-gene-0.25, snap_masked-scaffold2739-abinit-gene-0.14, maker-scaffold1261-snap-gene-0.31, maker-scaffold1344-snap-gene-1.54, maker-scaffold3522-augustus-gene-1.54, maker-scaffold509-snap-gene-1.33, maker-scaffold6472-augustus-gene-0.26, maker-scaffold2368-snap-gene-0.43, maker-scaffold2717-snap-gene-0.47, maker-scaffold3061-augustus-gene-0.28, maker-scaffold3754-augustus-gene-0.41, maker-scaffold11304-snap-gene-0.9, maker-scaffold756-augustus-gene-0.34, augustus_masked-scaffold14236-abinit-gene-0.0, maker-scaffold1849-snap-gene-1.52, maker-scaffold4515-augustus-gene-1.24, maker-scaffold2938-augustus-gene-1.56, maker-scaffold3152-augustus-gene-0.20, maker-scaffold140-augustus-gene-0.35

Targets with a motif in a conserved element (2199):
maker-scaffold2466-snap-gene-1.49, maker-scaffold3482-augustus-gene-0.34, maker-scaffold2640-augustus-gene-1.40, maker-scaffold1810-snap-gene-0.19, maker-scaffold3161-augustus-gene-0.50, maker-scaffold2130-snap-gene-1.35, maker-scaffold1416-augustus-gene-0.35, maker-scaffold3767-snap-gene-1.35, maker-scaffold931-snap-gene-2.37, snap_masked-scaffold99-abinit-gene-0.25, maker-scaffold7931-snap-gene-1.51, maker-scaffold5675-snap-gene-0.40, maker-scaffold1850-augustus-gene-2.22, maker-scaffold59-augustus-gene-0.19, maker-scaffold214-augustus-gene-0.30, maker-scaffold6671-augustus-gene-0.31, maker-scaffold1946-snap-gene-1.66, maker-scaffold925-augustus-gene-1.38, maker-scaffold7689-augustus-gene-0.53, maker-scaffold1341-snap-gene-1.45, maker-scaffold6153-snap-gene-0.46, maker-scaffold7431-snap-gene-0.35, augustus_masked-scaffold7362-abinit-gene-0.4, augustus_masked-scaffold6829-abinit-gene-0.6, maker-scaffold4945-snap-gene-0.57,
maker-scaffold7619-augustus-gene-0.39, maker-scaffold2779-augustus-gene-1.57, maker-scaffold2236-snap-gene-0.37, maker-scaffold204-snap-gene-0.55, maker-scaffold442-augustus-gene-0.45, maker-scaffold202-augustus-gene-0.24, maker-scaffold616-snap-gene-2.60, maker-scaffold553-snap-gene-4.34, maker-scaffold3060-snap-gene-0.41, maker-scaffold4107-augustus-gene-0.23, maker-scaffold9896-snap-gene-0.37, maker-scaffold4845-augustus-gene-0.15, maker-scaffold1728-snap-gene-1.40, maker-scaffold13671-snap-gene-0.10, maker-scaffold1675-augustus-gene-0.31, maker-scaffold1268-snap-gene-0.18, maker-scaffold7282-augustus-gene-0.52, maker-scaffold9213-snap-gene-0.29, maker-scaffold2583-augustus-gene-1.19, snap_masked-scaffold827-abinit-gene-0.15, maker-scaffold3287-snap-gene-1.18, maker-scaffold5458-augustus-gene-1.30, augustus_masked-scaffold6862-abinit-gene-0.2, maker-scaffold4872-augustus-gene-0.21, maker-scaffold7909-snap-gene-0.35,
maker-scaffold629-snap-gene-3.30, snap_masked-scaffold1976-abinit-gene-0.14, maker-scaffold806-augustus-gene-1.38, snap_masked-scaffold1520-abinit-gene-0.7, snap_masked-scaffold1051-abinit-gene-0.17, maker-scaffold7488-snap-gene-0.26, maker-scaffold3074-augustus-gene-0.36, snap_masked-scaffold2093-abinit-gene-1.7, maker-scaffold1279-augustus-gene-0.18, snap_masked-scaffold3738-abinit-gene-0.15, maker-scaffold3934-snap-gene-0.16, maker-scaffold2091-augustus-gene-0.13, maker-scaffold5490-augustus-gene-0.33, maker-scaffold1856-augustus-gene-0.16, maker-scaffold2961-augustus-gene-1.20, maker-scaffold2344-augustus-gene-0.20, maker-scaffold837-snap-gene-0.20, maker-scaffold2217-augustus-gene-0.35, maker-scaffold5831-snap-gene-0.49, maker-scaffold3598-augustus-gene-0.33, maker-scaffold491-snap-gene-0.29, maker-scaffold7030-snap-gene-0.47, maker-scaffold610-augustus-gene-1.39, maker-scaffold9640-augustus-gene-0.30, maker-scaffold2810-snap-gene-0.22,
augustus_masked-scaffold806-abinit-gene-2.1, augustus_masked-scaffold5475-abinit-gene-0.7, snap_masked-scaffold5731-abinit-gene-0.23, maker-scaffold5029-augustus-gene-0.24, maker-scaffold6535-snap-gene-0.28, maker-scaffold460-augustus-gene-1.33, maker-scaffold1543-augustus-gene-0.38, maker-scaffold1774-snap-gene-0.49, maker-scaffold8765-snap-gene-0.39, snap_masked-scaffold768-abinit-gene-0.19, maker-scaffold1297-augustus-gene-0.43, augustus_masked-scaffold366-abinit-gene-0.6, maker-scaffold9504-snap-gene-0.44, maker-scaffold3368-augustus-gene-1.30, maker-scaffold4295-augustus-gene-0.30, snap_masked-scaffold1135-abinit-gene-1.5, maker-scaffold8745-snap-gene-0.26, maker-scaffold5062-snap-gene-0.40, maker-scaffold440-snap-gene-1.23, maker-scaffold10266-snap-gene-0.16, augustus_masked-scaffold105-abinit-gene-5.15, maker-scaffold10604-augustus-gene-0.23, maker-scaffold2594-augustus-gene-0.18, maker-scaffold6753-augustus-gene-0.36, maker-scaffold16893-augustus-gene-0.7,
snap_masked-scaffold6056-abinit-gene-0.6, maker-scaffold2033-snap-gene-0.49, maker-scaffold11185-snap-gene-0.27, snap_masked-scaffold6039-abinit-gene-0.28, maker-scaffold740-snap-gene-0.47, maker-scaffold2418-augustus-gene-0.33, maker-scaffold4037-snap-gene-1.43, maker-scaffold3306-snap-gene-0.47, maker-scaffold1575-snap-gene-0.25, maker-scaffold3711-augustus-gene-0.26, maker-scaffold2788-snap-gene-3.46, maker-scaffold676-augustus-gene-0.42, maker-scaffold451-snap-gene-0.43, maker-scaffold4566-snap-gene-1.34, maker-scaffold1327-snap-gene-0.29, snap_masked-scaffold3960-abinit-gene-0.3, maker-scaffold2212-snap-gene-0.50, maker-scaffold633-snap-gene-0.38, maker-scaffold1146-snap-gene-0.35, maker-scaffold4295-augustus-gene-1.13, maker-scaffold9748-augustus-gene-0.7, maker-scaffold118-snap-gene-2.44, augustus_masked-scaffold2422-abinit-gene-1.6, maker-scaffold5889-augustus-gene-0.28, maker-scaffold4715-augustus-gene-0.17,
augustus_masked-scaffold6986-abinit-gene-0.12, maker-scaffold7663-augustus-gene-0.15, maker-scaffold731-snap-gene-0.25, maker-scaffold2832-augustus-gene-0.31, maker-scaffold1116-augustus-gene-0.42, maker-scaffold11-snap-gene-1.36, maker-scaffold3982-augustus-gene-0.25, maker-scaffold914-snap-gene-0.49, snap_masked-scaffold12320-abinit-gene-0.22, maker-scaffold2447-snap-gene-0.40, maker-scaffold1743-snap-gene-0.39, maker-scaffold5151-augustus-gene-0.27, maker-scaffold469-augustus-gene-0.20, maker-scaffold854-augustus-gene-0.36, maker-scaffold12047-snap-gene-1.14, maker-scaffold2490-snap-gene-0.36, maker-scaffold5165-augustus-gene-0.18, maker-scaffold5471-augustus-gene-1.28, snap_masked-scaffold5380-abinit-gene-0.23, maker-scaffold2021-snap-gene-0.33, maker-scaffold586-snap-gene-0.40, maker-scaffold2782-augustus-gene-0.45, maker-scaffold53-augustus-gene-0.27, maker-scaffold2807-augustus-gene-0.32, maker-scaffold3265-augustus-gene-1.20,
maker-scaffold585-augustus-gene-1.45, maker-scaffold4271-snap-gene-0.28, snap_masked-scaffold3851-abinit-gene-0.18, maker-scaffold1794-snap-gene-1.49, maker-scaffold13964-snap-gene-0.20, snap_masked-scaffold7794-abinit-gene-0.16, maker-scaffold926-snap-gene-1.17, maker-scaffold10929-augustus-gene-0.18, maker-scaffold3648-snap-gene-0.27, maker-scaffold3763-snap-gene-1.46, maker-scaffold4797-snap-gene-1.20, maker-scaffold2868-augustus-gene-2.23, maker-scaffold1595-snap-gene-0.29, maker-scaffold419-snap-gene-0.38, augustus_masked-scaffold3140-abinit-gene-0.10, snap_masked-scaffold5205-abinit-gene-0.15, maker-scaffold9110-augustus-gene-0.26, maker-scaffold7338-snap-gene-0.44, maker-scaffold991-snap-gene-1.29, maker-scaffold7551-augustus-gene-0.21, maker-scaffold2985-augustus-gene-0.18, maker-scaffold4420-snap-gene-0.28, augustus_masked-scaffold2401-abinit-gene-0.1, maker-scaffold48-snap-gene-2.47, maker-scaffold630-snap-gene-2.41,
maker-scaffold1068-snap-gene-0.36, maker-scaffold780-augustus-gene-0.27, maker-scaffold8230-augustus-gene-0.12, maker-scaffold2025-augustus-gene-0.30, maker-scaffold4451-augustus-gene-0.18, maker-scaffold2585-snap-gene-0.37, maker-scaffold4893-augustus-gene-0.27, maker-scaffold5626-augustus-gene-0.11, maker-scaffold3524-snap-gene-0.26, maker-scaffold16265-snap-gene-0.7, maker-scaffold1301-augustus-gene-0.40, maker-scaffold932-augustus-gene-0.33, maker-scaffold1115-augustus-gene-0.31, maker-scaffold15706-snap-gene-0.37, maker-scaffold3757-snap-gene-0.17, maker-scaffold1534-snap-gene-0.18, maker-scaffold553-augustus-gene-1.36, maker-scaffold4428-augustus-gene-1.26, maker-scaffold5345-augustus-gene-0.32, maker-scaffold5411-snap-gene-0.26, maker-scaffold1483-augustus-gene-0.34, maker-scaffold7931-augustus-gene-1.38, maker-scaffold520-snap-gene-3.34, maker-scaffold2914-augustus-gene-0.26, maker-scaffold682-snap-gene-1.33,
maker-scaffold1365-augustus-gene-1.52, maker-scaffold1260-augustus-gene-0.41, snap_masked-scaffold609-abinit-gene-0.18, maker-scaffold8860-augustus-gene-0.30, maker-scaffold9926-snap-gene-0.62, maker-scaffold6672-augustus-gene-1.11, augustus_masked-scaffold10444-abinit-gene-0.1, maker-scaffold6361-snap-gene-1.8, maker-scaffold4280-augustus-gene-0.23, augustus_masked-scaffold7189-abinit-gene-0.3, augustus_masked-scaffold603-abinit-gene-1.5, maker-scaffold2488-snap-gene-1.13, maker-scaffold5926-snap-gene-1.52, snap_masked-scaffold209-abinit-gene-0.18, augustus_masked-scaffold1559-abinit-gene-0.0, maker-scaffold376-augustus-gene-1.30, maker-scaffold15907-augustus-gene-0.11, snap_masked-scaffold616-abinit-gene-0.23, maker-scaffold3121-augustus-gene-0.6, maker-scaffold4222-snap-gene-0.53, maker-scaffold4273-augustus-gene-0.20, maker-scaffold4144-snap-gene-0.8, maker-scaffold1118-snap-gene-0.43, maker-scaffold3727-snap-gene-0.49, maker-scaffold1292-augustus-gene-1.39,
maker-scaffold798-snap-gene-0.32, maker-scaffold7012-augustus-gene-0.26, maker-scaffold5326-augustus-gene-0.16, maker-scaffold869-snap-gene-1.13, maker-scaffold12589-augustus-gene-0.8, maker-scaffold15881-snap-gene-0.10, augustus_masked-scaffold7344-abinit-gene-0.3, maker-scaffold4627-snap-gene-1.48, maker-scaffold1510-augustus-gene-0.33, maker-scaffold9092-augustus-gene-1.34, augustus_masked-scaffold35-abinit-gene-0.3, augustus_masked-scaffold7621-abinit-gene-0.1, augustus_masked-scaffold4023-abinit-gene-0.14, maker-scaffold15706-snap-gene-0.36, snap_masked-scaffold504-abinit-gene-2.28, maker-scaffold5960-augustus-gene-0.36, augustus_masked-scaffold6267-abinit-gene-0.5, augustus_masked-scaffold169-abinit-gene-0.10, augustus_masked-scaffold2913-abinit-gene-2.4, maker-scaffold10879-augustus-gene-0.29, maker-scaffold1407-augustus-gene-1.31, maker-scaffold314-snap-gene-0.30, maker-scaffold8602-augustus-gene-0.5, maker-scaffold2112-snap-gene-3.27, maker-scaffold11802-snap-gene-0.5
